Tetrahydrofolate biosynthesis I

Organism: Glycine soja
Source: Plant Reactome R-GSO-1119265; GO: tetrahydrofolate biosynthetic process (GO:0046654)

Inferred computationally, by protein orthology, from the curated rice pathway; names of forms and residue numbers follow that pathway's proteins.

Part of: Cofactor biosyntheses

Steps, following the curated links (steps without a link are placed after those that make their inputs):

Reaction 1: dihydroneopterin aldolase
dihydroneopterin => glycolaldehyde + 6-hydroxymethyl-dihydropterin
Takes place in: cytosol
Enzyme or catalyst: Homologues of dihydroneopterin aldolase (LOC_OS08G44210.1), dihydroneopterin aldolase activity (EC 4.1.2.25)
Where:
  dihydroneopterin = 7,8-dihydroneopterin
  Homologues of dihydroneopterin aldolase (LOC_OS08G44210.1) = any of LOC114399768, LOC114418415, LOC114407281
Next: step 2

Reaction 2: 2-amino-4-hydroxy-6-hydroxymethyldihydropteridine pyrophosphokinase
6-hydroxymethyl-dihydropterin + ATP => 2-amino-4-hydroxy-6-hydroxymethyl-7,8-dihydropteridine diphosphate + AMP
Takes place in: cytosol
Enzyme or catalyst: LOC114387614, 2-amino-4-hydroxy-6-hydroxymethyldihydropteridine diphosphokinase activity (EC 2.7.6.3)
Where:
  2-amino-4-hydroxy-6-hydroxymethyl-7,8-dihydropteridine diphosphate = (2-amino-4-hydroxy-7,8-dihydropteridin-6-yl)methyl trihydrogen diphosphate
Next: step 3

Reaction 3: Dihydropteroate synthase
ABENZ + 2-amino-4-hydroxy-6-hydroxymethyl-7,8-dihydropteridine diphosphate => 7,8-dihydropteroate + PPi
Takes place in: cytosol
Enzyme or catalyst: dihydropteroate synthase, dihydropteroate synthase activity (EC 2.5.1.15)
Where:
  ABENZ = 4-aminobenzoic acid
  7,8-dihydropteroate = 7,8-dihydropteroic acid
  dihydropteroate synthase = any of LOC114387614, Homologues of vacuolar protein-sorting protein bro1 (LOC_OS10G35250.1)
  Homologues of vacuolar protein-sorting protein bro1 (LOC_OS10G35250.1) = any of LOC114369238, LOC114403657

Reaction 4: dihydrofolate reductase
DHF + NADPH + H+ => NADP+ + THF
Takes place in: cytosol
Enzyme or catalyst: Homologues of bifunctional dihydrofolate reductase-thymidylate synthase (LOC_OS12G26060.1), dihydrofolate reductase activity (EC 1.5.1.3)
Where:
  DHF = dihydrofolate(2-)
  THF = (6S)-5,6,7,8-tetrahydrofolate(2-)
  Homologues of bifunctional dihydrofolate reductase-thymidylate synthase (LOC_OS12G26060.1) = any of LOC114408452, LOC114379844, LOC114374890, LOC114414471
Leads on, in another pathway, to: folylpolyglutamate synthetase (in Folate polyglutamylation I); tetrahydrofolate synthase (in Tetrahydrofolate biosynthesis II); Glycine hydroxymethyltransferase (in Glycine biosynthesis I); Glycine hydroxymethyltransferase II (in Folate polyglutamylation I)

Reaction 5: phosphoribosylglycinamide formyltransferase
10-formyl-THF + PRGA => N-Formyl-GAR + THF
Takes place in: cytosol
Enzyme or catalyst: Homologues of formyl transferase (LOC_OS05G18790.1), phosphoribosylglycinamide formyltransferase activity (EC 2.1.2.2)
Where:
  10-formyl-THF = 10-formyltetrahydrofolate(2-)
  PRGA = N(1)-(5-phospho-beta-D-ribosyl)glycinamide(1-)
  N-Formyl-GAR = N(2)-formyl-N(1)-(5-phospho-beta-D-ribosyl)glycinamide(2-)
  Homologues of formyl transferase (LOC_OS05G18790.1) = any of LOC114390102, LOC114399970

Members (12): LOC114369238, LOC114374890, LOC114379844, LOC114387614, LOC114390102, LOC114399768, LOC114399970, LOC114403657, LOC114407281, LOC114408452, LOC114414471, LOC114418415